Pathway: Exopolysaccharide biosynthesis - Treponema paraluiscuniculi Cuniculi A
KEGG pathway tpl00543
Organism: Treponema paraluiscuniculi Cuniculi A (Prokaryotes > Bacteria > Spirochaetota > Treponema)
The steps and any description are KEGG's general ones. This genome's genes are matched to them by orthology.
Class: Metabolism > Glycan biosynthesis and metabolism

## Genes
* algI (TPCCA_0566): alginate O-acetylation protein [K19294]
